S-adenosyl-L-methionine biosynthesis in Pseudodesulfovibrio hydrargyri

Class: Amino-acid biosynthesis. Proteins placed by automatic annotation (unreviewed entries).

Sub-pathway: S-adenosyl-L-methionine from L-methionine
Step 1 of 1: methionine adenosyltransferase (EC 2.5.1.6). Genes: metK (BerOc1_02922, A0A1J5NH03)
  L-methionine + ATP + H2O = S-adenosyl-L-methionine + phosphate + diphosphate [RHEA:21080]
